Chorismate biosynthesis in Pseudomonas trivialis

Class: Metabolic intermediate biosynthesis. Proteins placed by automatic annotation (unreviewed entries).

Sub-pathway: chorismate from D-erythrose 4-phosphate and phosphoenolpyruvate
Step 1 of 7: 3-deoxy-7-phosphoheptulonate synthase (EC 2.5.1.54). Genes: AA957_05600 (A0A0H5A3Y5), AA957_03665 (A0A0H5AMB0)
  D-erythrose 4-phosphate + phosphoenolpyruvate + H2O = 7-phospho-2-dehydro-3-deoxy-D-arabino-heptonate + phosphate [RHEA:14717]
Step 2 of 7: 3-dehydroquinate synthase (EC 4.2.3.4). Genes: aroB (AA957_12020, A0A0H5ARC0)
  7-phospho-2-dehydro-3-deoxy-D-arabino-heptonate = 3-dehydroquinate + phosphate [RHEA:21968]
Step 3 of 7: 3-dehydroquinate dehydratase (EC 4.2.1.10). Genes: aroQ (AA957_10975, A0A0H5A6Q9), aroQ (AA957_18300, A0A0H5AAK1)
  3-dehydroquinate = 3-dehydroshikimate + H2O [RHEA:21096]
Step 4 of 7: shikimate dehydrogenase (NADP(+)) (EC 1.1.1.25). Genes: aroE (AA957_14315, A0A0H5A866), aroE (AA957_18295, A0A0H5AED1)
  shikimate + NADP(+) = 3-dehydroshikimate + NADPH + H(+) [RHEA:17737]
Step 5 of 7: shikimate kinase (EC 2.7.1.71). Genes: aroK (AA957_12025, A0A0H5A9X0)
  shikimate + ATP = 3-phosphoshikimate + ADP + H(+) [RHEA:13121]
Step 6 of 7: 3-phosphoshikimate 1-carboxyvinyltransferase (EC 2.5.1.19). Genes: aroA (AA957_01380, A0A0H5A258), aroA (AA957_05940, A0A0H5AK59)
  3-phosphoshikimate + phosphoenolpyruvate = 5-O-(1-carboxyvinyl)-3-phosphoshikimate + phosphate [RHEA:21256]
Step 7 of 7: chorismate synthase (EC 4.2.3.5). Genes: aroC (AA957_23120, A0A0H5AH31)
  5-O-(1-carboxyvinyl)-3-phosphoshikimate = chorismate + phosphate [RHEA:21020]
